Organism: Selaginella moellendorffii
Source: MapMan bin assignment (PLAZA 5.0)

Genes assigned to this bin (2):
- SMO358G0230
- SMO364G0669

MapMan bin: Protein translocation > nucleus > nucleocytoplasmic transport > cargo receptor activities > export karyopherin (XPO2)
Identifier: 23.5.1.2.10
Parent bin: Protein translocation > nucleus > nucleocytoplasmic transport > cargo receptor activities
